UDP-α-D-glucuronate biosynthesis (from myo-inositol)

Organism: Zea mays CML228
Source: MaizeGDB_E2P2_CML228 E2P2 pathway table (computationally predicted pathway/genome database)

Identifier: PWY-4841
Synonyms: UDP-D-GlcA biosynthesis; UDP-D-glucuronic acid biosynthesis; inositol oxidation pathway
Pathway class: Cyclitol Degradation; UDP-sugar Biosynthesis
Linked pathways: UDP-α-D-glucuronate -> UDP-α-D-galacturonate biosynthesis I (from UDP-D-glucuronate) -> UDP-α-D-xylose biosynthesis
Evidence in the reference record: experimental
References: PMID 14976233, 15660207, 11554483, 5570433

Summary (from the reference record of this pathway):
General Background In plants, a large amount of the cell-wall biomass is derived from the precursor UDP-glucuronate (UDP-GlcA) through the complex interconversion of nucleotide sugars (for review see [PMID 15134748]). UDP-GlcA is converted to a number of other sugars including UDP-galacturonate, UDP-xylose and UDP-arabinose. UDP-GlcA is synthesized in plants via two independent routes. The more predominant route involves the direct oxidation of UDP-glucose by UDP-glucose dehydrogenase (see UDP-α-D-glucose + H2O + 2 NAD+ => UDP-α-D-glucuronate + 2 NADH + 3 H+). A second pathway (this pathway) however has been described in plants and relies on the oxygenation of myo-inositol. Free myo-inositol is synthesized from glucose-6-phosphate, phytate or acquired from exogenous sources. Key Notes on the Enzymes: Within the inositol oxygenase pathway, myo-inositol is converted into free GlcA by myo-inositol oxygenase (MIOX, EC 1.13.99.1). This enzyme is a key committing step in the pathway as it catalyzes the thermodynamically irreversible oxygenative cleavage of myo-inositol to GlcA. The second step of the pathway involves the conversion of GlcA into GlcA 1-phosphate. This reaction is catalyzed by a glucuronokinase in the presence of ATP and Mg2+. This catalytic activity has been reported in several plants (for example, Zea mays, Nicotiana tabacum, and Glycine max ). It was first characterized in more detail only in Phaseolus aureus and Lilium longifolium [PMID 192151, 13661996], but work on the latter enzyme eventually allowed for the identification of a full-length functional glucuronokinase in Arabidopsis thaliana [PMID 19951951]. The last step of the pathway is catalyzed by enzymes with UDP-glucuronate pyrophosphate activity. One enzyme partially purified from barley seedlings was shown to catalyze the conversion of GlcA 1-phosphate into UDP-GlcA [PMID 5570433]. The study of this enzyme suggested that the production of UDP-GlcA from myo-inositol might be the predominant route in young barley seedlings. A second enzyme isolated from pea sprouts was also shown to catalyze this reaction. Interestingly, this enzyme was able to convert a wide range of monosaccharides 1-phosphate to their activated UDP-sugar form. This enzyme was postulated to be involved in the formation of UDP-sugars at the end of salvage pathways in higher plants [PMID 15326166].

Steps:
1. dioxygen + myo-inositol => aldehydo-D-glucuronate + H+ + H2O (EC 1.13.99.1; MYO-INOSITOL-OXYGENASE-RXN)
   enzyme: inositol oxygenase, encoded by Zm00022ab389450, Zm00022ab442810
2. D-glucopyranuronate + ATP => α-D-glucuronate 1-phosphate + ADP + H+ (EC 2.7.1.43; GLUCURONOKINASE-RXN)
   enzyme: glucuronokinase, encoded by Zm00022ab026460
3. H+ + α-D-glucuronate 1-phosphate + UTP <=> UDP-α-D-glucuronate + diphosphate (EC 2.7.7.44; 2.7.7.44-RXN)
   enzyme: glucuronate-1-phosphate uridylyltransferase, encoded by Zm00022ab230150, Zm00022ab277960

Genes (5): Zm00022ab389450, Zm00022ab442810, Zm00022ab026460, Zm00022ab230150, Zm00022ab277960
